CoA synthesis in Paeniclostridium sordellii W2922
Subsystem of AGORA2 Paeniclostridium sordellii W2922, a genome-scale metabolic model of Paeniclostridium sordellii W2922, version 2.01. It holds 9 reactions and 7 genes.
Reactions are grouped by the subsystem they have in other AGORA2 strains.

reaction | equation | compartment | EC | gene rule | PMID
ACPS1: acyl-carrier protein synthase | apoprotein + CoA => acyl carrier protein + H+ + adenosine 3,5-bismonophosphate(4-) | cytoplasm | 2.7.8.7 | Paeniclostridium_sordellii_W2922__.RAST.CDS.1385 | -
MOHMT: 3-methyl-2-oxobutanoate hydroxymethyltransferase | 3-methyl-2-oxobutanoate + H2O + 5,10-Methylenetetrahydrofolate => 2-Dehydropantoate + 5,6,7,8-Tetrahydrofolate | cytoplasm | 2.1.2.11 | Paeniclostridium_sordellii_W2922__.RAST.CDS.797 | -
PANTS: pantothenate synthase | beta-alanine + ATP + (R)-Pantoate => AMP + H+ + (R)-Pantothenate + Diphosphate | cytoplasm | 6.3.2.1 | Paeniclostridium_sordellii_W2922__.RAST.CDS.796 | -
PNTK: Pantothenate Kinase | ATP + (R)-Pantothenate => D-4-Phosphopantothenate + ADP + H+ | cytoplasm | 2.7.1.33 | Paeniclostridium_sordellii_W2922__.RAST.CDS.3509 | -
PPNCL3: Phosphopantothenate-Cysteine Ligase | D-4-Phosphopantothenate + ATP + L-cysteine => N-((R)-4-Phosphopantothenoyl)-L-cysteine + AMP + H+ + Diphosphate | cytoplasm | 6.3.2.-, 6.3.2.5 | Paeniclostridium_sordellii_W2922__.RAST.CDS.2681 | -
PPCDC: Phosphopantothenoylcysteine Decarboxylase | N-((R)-4-Phosphopantothenoyl)-L-cysteine + H+ => CO2 + Pantetheine 4-phosphate | cytoplasm | 4.1.1.36 | Paeniclostridium_sordellii_W2922__.RAST.CDS.2681 and Paeniclostridium_sordellii_W2922__.RAST.CDS.2681 | -
PTPAT: Phosphopantetheine Adenylyltransferase (Ec 2.7.7.3) | ATP + H+ + Pantetheine 4-phosphate => Dephospho-CoA + Diphosphate | cytoplasm | - | Paeniclostridium_sordellii_W2922__.RAST.CDS.2662 | -
DPCOAK: Dephospho Coenzyme A Kinase | ATP + Dephospho-CoA => ADP + CoA + H+ | cytoplasm | 2.7.1.24 | Paeniclostridium_sordellii_W2922__.RAST.CDS.1290 | -
r0671: (R)-4-Phosphopantothenate:L-Cysteine Ligase Ec:6.3.2.5 | D-4-Phosphopantothenate + CTP + L-cysteine => N-((R)-4-Phosphopantothenoyl)-L-cysteine + CMP + H+ + Diphosphate | cytoplasm | 6.3.2.5 | Paeniclostridium_sordellii_W2922__.RAST.CDS.2681 | -